Pathway: Peptidoglycan biosynthesis - Frederiksenia canicola
KEGG pathway fcl00550
Organism: Frederiksenia canicola (Prokaryotes > Bacteria > other Gammaproteobacteria > Frederiksenia)
Genes are placed on KEGG's reference pathway by orthology. The organism may not use every step.
Class: Metabolism > Glycan biosynthesis and metabolism

## Reactions
* UDP-N-acetyl-alpha-D-glucosamine => UDP-N-acetyl-3-(1-carboxyvinyl)-D-glucosamine. Phosphoenolpyruvate + UDP-N-acetyl-alpha-D-glucosamine <=> UDP-N-acetyl-3-(1-carboxyvinyl)-D-glucosamine + Orthophosphate (R00660, EC 2.5.1.7). Catalysed by UDP-N-acetylglucosamine 1-carboxyvinyltransferase: A4G17_09600.
* UDP-N-acetyl-3-(1-carboxyvinyl)-D-glucosamine => UDP-N-acetylmuramate. UDP-N-acetylmuramate + NAD+ <=> UDP-N-acetyl-3-(1-carboxyvinyl)-D-glucosamine + NADH + H+ (R03191, EC 1.3.1.98). Catalysed by UDP-N-acetylmuramate dehydrogenase: A4G17_00620.
* UDP-N-acetylmuramate => UDP-N-acetylmuramoyl-L-alanine. ATP + UDP-N-acetylmuramate + L-Alanine <=> ADP + Orthophosphate + UDP-N-acetylmuramoyl-L-alanine (R03193, EC 6.3.2.8). Catalysed by UDP-N-acetylmuramate--alanine ligase: A4G17_00360.
* UDP-N-acetylmuramoyl-L-alanine => UDP-N-acetylmuramoyl-L-alanyl-D-glutamate. ATP + UDP-N-acetylmuramoyl-L-alanine + D-Glutamate <=> ADP + Orthophosphate + UDP-N-acetylmuramoyl-L-alanyl-D-glutamate (R02783, EC 6.3.2.9). Catalysed by UDP-N-acetylmuramoylalanine--D-glutamate ligase: murD (A4G17_00375).
* UDP-N-acetylmuramoyl-L-alanyl-gamma-D-glutamyl-L-lysine + D-Alanyl-D-alanine => UDPMurNAc(oyl-L-Ala-D-gamma-Glu-L-Lys-D-Ala-D-Ala). ATP + UDP-N-acetylmuramoyl-L-alanyl-gamma-D-glutamyl-L-lysine + D-Alanyl-D-alanine <=> ADP + Orthophosphate + UDPMurNAc(oyl-L-Ala-D-gamma-Glu-L-Lys-D-Ala-D-Ala) (R04573, EC 6.3.2.10). Catalysed by UDP-N-acetylmuramoyl-tripeptide--D-alanyl-D-alanine ligase: murF (A4G17_00385).
* UDPMurNAc(oyl-L-Ala-D-gamma-Glu-L-Lys-D-Ala-D-Ala) + di-trans,poly-cis-Undecaprenyl phosphate => MurAc(oyl-L-Ala-D-gamma-Glu-L-Lys-D-Ala-D-Ala)-diphospho-undecaprenol. UDPMurNAc(oyl-L-Ala-D-gamma-Glu-L-Lys-D-Ala-D-Ala) + di-trans,poly-cis-Undecaprenyl phosphate <=> UMP + MurAc(oyl-L-Ala-D-gamma-Glu-L-Lys-D-Ala-D-Ala)-diphospho-undecaprenol (R05629, EC 2.7.8.13). Catalysed by phospho-N-acetylmuramoyl-pentapeptide-transferase: A4G17_00380.
* MurAc(oyl-L-Ala-D-gamma-Glu-L-Lys-D-Ala-D-Ala)-diphospho-undecaprenol => Undecaprenyl-diphospho-N-acetylmuramoyl-(N-acetylglucosamine)-L-alanyl-gamma-D-glutamyl-L-lysyl-D-alanyl-D-alanine. MurAc(oyl-L-Ala-D-gamma-Glu-L-Lys-D-Ala-D-Ala)-diphospho-undecaprenol + UDP-N-acetyl-alpha-D-glucosamine <=> Undecaprenyl-diphospho-N-acetylmuramoyl-(N-acetylglucosamine)-L-alanyl-gamma-D-glutamyl-L-lysyl-D-alanyl-D-alanine + UDP (R05662, EC 2.4.1.227). Catalysed by UDP-N-acetylglucosamine--N-acetylmuramyl-(pentapeptide) pyrophosphoryl-undecaprenol N-acetylglucosamine transferase: A4G17_00365.
* UDP-N-acetylmuramoyl-L-alanyl-D-glutamate => UDP-N-acetylmuramoyl-L-alanyl-gamma-D-glutamyl-meso-2,6-diaminopimelate. ATP + UDP-N-acetylmuramoyl-L-alanyl-D-glutamate + meso-2,6-Diaminoheptanedioate <=> ADP + Orthophosphate + UDP-N-acetylmuramoyl-L-alanyl-gamma-D-glutamyl-meso-2,6-diaminopimelate (R02788, EC 6.3.2.13). Catalysed by UDP-N-acetylmuramoyl-L-alanyl-D-glutamate--2,6-diaminopimelate ligase: A4G17_00395.
* UDP-N-acetylmuramoyl-L-alanyl-gamma-D-glutamyl-meso-2,6-diaminopimelate + D-Alanyl-D-alanine => UDP-N-acetylmuramoyl-L-alanyl-D-glutamyl-6-carboxy-L-lysyl-D-alanyl-D-alanine. ATP + UDP-N-acetylmuramoyl-L-alanyl-gamma-D-glutamyl-meso-2,6-diaminopimelate + D-Alanyl-D-alanine <=> ADP + Orthophosphate + UDP-N-acetylmuramoyl-L-alanyl-D-glutamyl-6-carboxy-L-lysyl-D-alanyl-D-alanine (R04617, EC 6.3.2.10). Catalysed by UDP-N-acetylmuramoyl-tripeptide--D-alanyl-D-alanine ligase: murF.
* UDP-N-acetylmuramoyl-L-alanyl-D-glutamyl-6-carboxy-L-lysyl-D-alanyl-D-alanine + di-trans,poly-cis-Undecaprenyl phosphate => Undecaprenyl-diphospho-N-acetylmuramoyl-L-alanyl-D-glutamyl-meso-2,6-diaminopimeloyl-D-alanyl-D-alanine. UDP-N-acetylmuramoyl-L-alanyl-D-glutamyl-6-carboxy-L-lysyl-D-alanyl-D-alanine + di-trans,poly-cis-Undecaprenyl phosphate <=> UMP + Undecaprenyl-diphospho-N-acetylmuramoyl-L-alanyl-D-glutamyl-meso-2,6-diaminopimeloyl-D-alanyl-D-alanine (R05630, EC 2.7.8.13). Catalysed by phospho-N-acetylmuramoyl-pentapeptide-transferase: A4G17_00380.
* Undecaprenyl-diphospho-N-acetylmuramoyl-L-alanyl-D-glutamyl-meso-2,6-diaminopimeloyl-D-alanyl-D-alanine => Undecaprenyl-diphospho-N-acetylmuramoyl-(N-acetylglucosamine)-L-alanyl-D-glutamyl-meso-2,6-diaminopimeloyl-D-alanyl-D-alanine. Undecaprenyl-diphospho-N-acetylmuramoyl-L-alanyl-D-glutamyl-meso-2,6-diaminopimeloyl-D-alanyl-D-alanine + UDP-N-acetyl-alpha-D-glucosamine <=> Undecaprenyl-diphospho-N-acetylmuramoyl-(N-acetylglucosamine)-L-alanyl-D-glutamyl-meso-2,6-diaminopimeloyl-D-alanyl-D-alanine + UDP (R05032, EC 2.4.1.227). Catalysed by UDP-N-acetylglucosamine--N-acetylmuramyl-(pentapeptide) pyrophosphoryl-undecaprenol N-acetylglucosamine transferase: A4G17_00365.
* UDP-N-acetyl-3-(1-carboxyvinyl)-D-glucosamine => UDP-N-acetylmuramate. UDP-N-acetylmuramate + NADP+ <=> UDP-N-acetyl-3-(1-carboxyvinyl)-D-glucosamine + NADPH + H+ (R03192, EC 1.3.1.98). Catalysed by UDP-N-acetylmuramate dehydrogenase: A4G17_00620.
* D-Alanine <=> D-Alanyl-D-alanine. ATP + 2 D-Alanine <=> ADP + Orthophosphate + D-Alanyl-D-alanine (R01150, EC 6.3.2.4). Catalysed by D-alanine-D-alanine ligase: A4G17_00355.
* trans,trans-Farnesyl diphosphate => di-trans,poly-cis-Undecaprenyl diphosphate. trans,trans-Farnesyl diphosphate + 8 Isopentenyl diphosphate <=> di-trans,poly-cis-Undecaprenyl diphosphate + 8 Diphosphate (R06447, EC 2.5.1.31). Catalysed by undecaprenyl diphosphate synthase: A4G17_06710.

## Other genes on the map
* A4G17_07500: monofunctional biosynthetic peptidoglycan transglycosylase [K03814; EC 2.4.99.28]
* A4G17_09820: penicillin-binding protein [K05366; EC 2.4.99.28, 3.4.16.4]
* A4G17_03440: penicillin-binding protein 1B [K05365; EC 2.4.99.28, 3.4.16.4]
* A4G17_02615: penicillin-binding protein 2 [K05515; EC 3.4.16.4]
* A4G17_00400: cell division protein FtsI [K03587; EC 3.4.16.4]
* A4G17_02600: serine-type D-Ala-D-Ala carboxypeptidase [K07258; EC 3.4.16.4]
* A4G17_06490: serine-type D-Ala-D-Ala carboxypeptidase [K07259; EC 3.4.16.4, 3.4.21.-]
